Pathway: Protein digestion and absorption - Arvicanthis niloticus (African grass rat)
KEGG pathway anu04974
Organism: Arvicanthis niloticus (African grass rat) (Eukaryotes > Animals > Mammals > Rodents)
The steps and any description are KEGG's general ones. This genome's genes are matched to them by orthology.
Class: Organismal Systems > Digestive system

Interactions and regulation (reference wiring, genes placed by orthology)
  Key: -> activation, -| inhibition, => induced expression, =| repressed expression, --- binding, -+- dissociation, ..> indirect effect, -/- lost interaction, ... state change.
  Hydrochloric acid -> 117721966 [PGA]

Genes
  Dpp4 (117703135): dipeptidyl peptidase 4 [K01278; EC 3.4.14.5]
  Prcp (117697937): lysosomal Pro-X carboxypeptidase [K01285; EC 3.4.16.2]
  Cpb1 (117707479): carboxypeptidase B [K01291; EC 3.4.17.2]
  Cpa2 (117720562): carboxypeptidase A2 [K01298; EC 3.4.17.15]
  Cpb2 (117705889): carboxypeptidase B2 [K01300; EC 3.4.17.20]
  Ctrb2 (117723190): chymotrypsinogen B2 [K01310; EC 3.4.21.1]
  117720717: cationic trypsin-3 [K01312; EC 3.4.21.4]
  117720732: trypsin-4 [K01312; EC 3.4.21.4]
  117720789: trypsin-4-like [K01312; EC 3.4.21.4]
  117721014: trypsin-4 [K01312; EC 3.4.21.4]
  117721015: anionic trypsin-2-like isoform X1 [K01312; EC 3.4.21.4]
  117721016: trypsin-4-like [K01312; EC 3.4.21.4]
  117721017: anionic trypsin-2 [K01312; EC 3.4.21.4]
  117721018: anionic trypsin-2-like [K01312; EC 3.4.21.4]
  117709196: chymotrypsin-like elastase family member 3B [K01345; EC 3.4.21.70]
  117708917: chymotrypsin-like elastase family member 2A [K01346; EC 3.4.21.71]
  117701816: neprilysin [K01389; EC 3.4.24.11]
  Mme (117707711): LOW QUALITY PROTEIN: neprilysin [K01389; EC 3.4.24.11]
  Mep1a (117722614): meprin A subunit alpha [K01395; EC 3.4.24.18]
  Fxyd2 (117699293): sodium/potassium-transporting ATPase subunit gamma isoform X1 [K01538]
  Fxyd2 (143439121): sodium/potassium-transporting ATPase subunit gamma isoform X1 [K01538]
  Atp1a3 (117707426): sodium/potassium-transporting ATPase subunit alpha-3 isoform X1 [K01539; EC 7.2.2.13]
  Atp1a1 (117707671): sodium/potassium-transporting ATPase subunit alpha-1 [K01539; EC 7.2.2.13]
  117721387: sodium/potassium-transporting ATPase subunit alpha-2 [K01539; EC 7.2.2.13]
  117721554: sodium/potassium-transporting ATPase subunit alpha-4 [K01539; EC 7.2.2.13]
  Atp1b3 (117693784): sodium/potassium-transporting ATPase subunit beta-3 [K01540]
  Atp1b4 (117694611): protein ATP1B4 isoform X1 [K01540]
  Atp1b2 (117710658): sodium/potassium-transporting ATPase subunit beta-2 isoform X1 [K01540]
  Atp1b1 (117716086): sodium/potassium-transporting ATPase subunit beta-1 [K01540]
  Kcne3 (117697697): potassium voltage-gated channel Isk-related subfamily E member 3 [K04897]
  Kcnk5 (117704942): potassium channel subfamily K member 5 [K04916]
  Kcnq1 (117712161): potassium voltage-gated channel KQT-like subfamily member 1 [K04926]
  Kcnn4 (117719940): potassium intermediate/small conductance calcium-activated channel subfamily N member 4 [K04945]
  Kcnj13 (117722479): potassium inwardly-rectifying channel subfamily J member 13 [K05006]
  Slc6a19 (117723965): sodium-dependent neutral amino acid transporter B(0)AT1 [K05334]
  Slc1a1 (117706224): excitatory amino acid transporter 3 [K05612]
  Slc1a5 (117700597): neutral amino acid transporter B(0) [K05616]
  Slc1a5 (143440484): neutral amino acid transporter B(0) [K05616]
  Slc8a3 (117697141): sodium/calcium exchanger 3 [K05849]
  Slc8a2 (117700594): sodium/calcium exchanger 2 [K05849]
  Slc8a1 (117717043): sodium/calcium exchanger 1 isoform X1 [K05849]
  Slc8a3 (143437027): sodium/calcium exchanger 3 isoform X1 [K05849]
  Slc8a2 (143440466): sodium/calcium exchanger 2 isoform X1 [K05849]
  117721966: pepsin A-5 isoform X1 [K06002; EC 3.4.23.1]
  Col1a1 (117711501): collagen alpha-1(I) chain [K06236]
  Col1a2 (117720776): collagen alpha-2(I) chain [K06236]
  Col4a5 (117694087): LOW QUALITY PROTEIN: collagen alpha-5(IV) chain [K06237]
  Col4a6 (117694384): collagen alpha-6(IV) chain [K06237]
  Col4a1 (117721417): collagen alpha-1(IV) chain [K06237]
  Col4a2 (117721418): collagen alpha-2(IV) chain [K06237]
  Col4a3 (117722158): collagen alpha-3(IV) chain [K06237]
  Col4a4 (117722162): collagen alpha-4(IV) chain [K06237]
  117693496: collagen alpha-6(VI) chain isoform X1 [K06238]
  117693537: collagen alpha-4(VI) chain-like [K06238]
  Col6a5 (117693548): collagen alpha-5(VI) chain [K06238]
  Col6a3 (117722245): collagen alpha-3(VI) chain isoform X1 [K06238]
  Col6a2 (117724316): collagen alpha-2(VI) chain isoform X1 [K06238]
  Col6a1 (117724576): collagen alpha-1(VI) chain [K06238]
  Slc3a2 (117711845): 4F2 cell-surface antigen heavy chain [K06519]
  Col18a1 (117724143): collagen type XVIII alpha [K06823]
  Col17a1 (117713073): collagen type XVII alpha [K07603]
  Col9a3 (117704287): collagen alpha-3(IX) chain isoform X1 [K08131]
  Col9a2 (117709458): collagen alpha-2(IX) chain [K08131]
  Col9a1 (117722307): collagen alpha-1(IX) chain isoform X1 [K08131]
  Col12a1 (117693193): collagen type XII alpha [K08132]
  Col14a1 (117718640): collagen type XIV alpha [K08133]
  Col15a1 (117708779): collagen type XV alpha [K08135]
  Slc16a10 (117724964): monocarboxylate transporter 10 [K08187]
  Mep1b (117719968): meprin A subunit beta [K08606; EC 3.4.24.63]
  Cpa1 (117720772): carboxypeptidase A1 [K08779; EC 3.4.17.1]
  Cpa3 (117707533): mast cell carboxypeptidase A isoform X1 [K08780; EC 3.4.17.1]
  Ctrl (117723376): chymotrypsin-like protease [K09632; EC 3.4.21.-]
  Ace2 (117695200): angiotensin-converting enzyme 2 [K09708; EC 3.4.17.23]
  Slc9a3 (117723757): sodium/hydrogen exchanger 3 isoform X2 [K12040]
  Slc7a8 (117705751): large neutral amino acids transporter small subunit 2 [K13781]
  Slc7a7 (117705267): Y+L amino acid transporter 1 isoform X4 [K13867]
  117717254: b(0,+)-type amino acid transporter 1-like [K13868]
  Slc7a9 (117722380): B(0,+)-type amino acid transporter 1 isoform X1 [K13868]
  Slc15a1 (117705830): solute carrier family 15 member 1 [K14206]
  Slc38a2 (117718490): sodium-coupled neutral amino acid symporter 2 isoform X1 [K14207]
  Xpnpep2 (117695374): xaa-Pro aminopeptidase 2 [K14208; EC 3.4.11.9]
  Slc36a2 (117710889): proton-coupled amino acid transporter 2 [K14209]
  117711137: proton-coupled amino acid transporter 3 isoform X1 [K14209]
  Slc36a1 (117711359): proton-coupled amino acid transporter 1 [K14209]
  Slc36a4 (143439652): neutral amino acid uniporter 4 isoform X1 [K14209]
  Slc3a1 (117716828): amino acid transporter heavy chain SLC3A1 [K14210]
  Eln (117697712): elastin [K14211]
  Eln (143437875): elastin isoform X1 [K14211]
  Col13a1 (117724451): collagen type XIII alpha [K16617]
  Col7a1 (117693215): collagen type VII alpha [K16628]
  Col22a1 (117718830): collagen type XXII alpha [K16630]
  Col10a1 (117724664): collagen type X alpha [K19479]
  Col2a1 (117718719): collagen alpha-1(II) chain isoform X1 [K19719]
  Col3a1 (117705052): collagen alpha-1(III) chain [K19720]
  Col5a1 (117704382): collagen type V/XI/XXIV/XXVII, alpha [K19721]
  Col5a2 (117705129): collagen type V/XI/XXIV/XXVII, alpha [K19721]
  Col11a1 (117706810): collagen type V/XI/XXIV/XXVII, alpha [K19721]
  Col24a1 (117706991): collagen type V/XI/XXIV/XXVII, alpha [K19721]
  Col27a1 (117708763): collagen type V/XI/XXIV/XXVII, alpha [K19721]
  Col5a3 (117713660): collagen type V/XI/XXIV/XXVII, alpha [K19721]
  Col11a2 (117724468): collagen type V/XI/XXIV/XXVII, alpha [K19721]
  Col8a2 (117708984): collagen type VIII alpha [K23455]
  Col8a1 (117717668): collagen type VIII alpha [K23455]
  Col28a1 (117720788): collagen type XXVIII alpha [K23619]
  Col16a1 (117708330): collagen type XVI alpha [K24339]
  Col19a1 (117722305): collagen type XIX alpha [K24340]
  Col25a1 (117707695): collagen type XXV alpha [K24356]
  Col20a1 (117704490): collagen type XX alpha [K24357]
  Col26a1 (117698314): collagen type XXVI alpha (EMI domain-containing protein 2) [K24358]
